Lactobacillus otakiensis DSM 19908 = JCM 15040 (Tjmoutinho/Lactobacillus): Drug metabolism - cytochrome P450
Organism: Lentilactobacillus otakiensis DSM 19908 = JCM 15040
3 reactions and 10 genes.
The model file names no subsystems; reactions are grouped by the subsystem or pathway that their identifiers have in BiGG, VMH, KEGG or MetaCyc, so a group may be only a fragment of its pathway.

1. 4-hydroxy-5-phenyltetrahydro-1,3-oxazin-2-one:NAD+ oxidoreductase (rxn11838_c), EC 1.1.1.1
   NAD + 4-Hydroxy-5-phenyltetrahydro-1,3-oxazin-2-one ⇌ NADH + H+ + 5-Phenyl-1,3-oxazinane-2,4-dione  (cytosol)
   Genes: 1423780_._3_._peg_._1165 or 1423780_._3_._peg_._1635 or 1423780_._3_._peg_._1636 or 1423780_._3_._peg_._1637 or 1423780_._3_._peg_._1638 or 1423780_._3_._peg_._218 or 1423780_._3_._peg_._219 or 1423780_._3_._peg_._400 or 1423780_._3_._peg_._401 or 1423780_._3_._peg_._929

2. alcophosphamide:NAD+ oxidoreductase (rxn11809_c), EC 1.1.1.1
   NADH + H+ + Aldophosphamide ⇌ NAD + Alcophosphamide  (cytosol)
   Genes: 1423780_._3_._peg_._1165 or 1423780_._3_._peg_._1635 or 1423780_._3_._peg_._1636 or 1423780_._3_._peg_._1637 or 1423780_._3_._peg_._1638 or 1423780_._3_._peg_._218 or 1423780_._3_._peg_._219 or 1423780_._3_._peg_._400 or 1423780_._3_._peg_._401 or 1423780_._3_._peg_._929

3. 2-phenyl-1,3-propanediol monocarbamate:NAD+ oxidoreductase (rxn11834_c), EC 1.1.1.1
   NAD + 2-Phenyl-1,3-propanediol monocarbamate ⇌ NADH + H+ + 3-Carbamoyl-2-phenylpropionaldehyde  (cytosol)
   Genes: 1423780_._3_._peg_._1165 or 1423780_._3_._peg_._1635 or 1423780_._3_._peg_._1636 or 1423780_._3_._peg_._1637 or 1423780_._3_._peg_._1638 or 1423780_._3_._peg_._218 or 1423780_._3_._peg_._219 or 1423780_._3_._peg_._400 or 1423780_._3_._peg_._401 or 1423780_._3_._peg_._929

Genes: 1423780_._3_._peg_._1165, 1423780_._3_._peg_._1635, 1423780_._3_._peg_._1636, 1423780_._3_._peg_._1637, 1423780_._3_._peg_._1638, 1423780_._3_._peg_._218, 1423780_._3_._peg_._219, 1423780_._3_._peg_._400, 1423780_._3_._peg_._401, 1423780_._3_._peg_._929